Pathway: DNA replication - Aeromonas simiae
KEGG pathway asim03030
Organism: Aeromonas simiae (Prokaryotes > Bacteria > other Gammaproteobacteria > Aeromonas)
Genes are placed on KEGG's reference pathway by orthology. The organism may not use every step.
Class: Genetic Information Processing > Replication and repair

Genes:
  FE240_13995: DUF3283 family protein [K02345; EC 2.7.7.7]
  FE240_06775: 3'-5' exonuclease [K02342; EC 2.7.7.7]
  dnaQ (FE240_10220): DNA polymerase III subunit epsilon [K02342; EC 2.7.7.7]
  dnaE (FE240_11650): DNA polymerase III subunit alpha [K02337; EC 2.7.7.7]
  FE240_10420: DNA polymerase III subunit gamma/tau [K02343; EC 2.7.7.7]
  holB (FE240_08190): DNA polymerase III subunit delta' [K02341; EC 2.7.7.7]
  holA (FE240_03095): DNA polymerase III subunit delta [K02340; EC 2.7.7.7]
  FE240_01970: DNA polymerase III subunit psi [K02344; EC 2.7.7.7]
  FE240_01570: DNA polymerase III subunit chi [K02339; EC 2.7.7.7]
  dnaN (FE240_17645): DNA polymerase III subunit beta [K02338; EC 2.7.7.7]
  dnaB (FE240_13585): replicative DNA helicase [K02314; EC 5.6.2.3]
  FE240_15275: DNA primase [K02316; EC 2.7.7.101]
  FE240_15795: single-stranded DNA-binding protein [K03111]
  rnhA (FE240_10225): ribonuclease HI [K03469; EC 3.1.26.4]
  rnhB (FE240_11655): ribonuclease HII [K03470; EC 3.1.26.4]
  polA (FE240_18900): DNA polymerase I [K02335; EC 2.7.7.7]
  ligA (FE240_03280): NAD-dependent DNA ligase LigA [K01972; EC 6.5.1.2]
